L-histidine degradation into L-glutamate in Pedobacter ginsengisoli

Class: Amino-acid degradation. Proteins placed by automatic annotation (unreviewed entries).

Sub-pathway: N-formimidoyl-L-glutamate from L-histidine
Step 1 of 3: histidine ammonia-lyase (EC 4.3.1.3). Genes: hutH (CPT03_19695, A0A2D1UA83)
  L-histidine = trans-urocanate + NH4(+) [RHEA:21232]
Step 2 of 3: urocanate hydratase (EC 4.2.1.49). Genes: hutU (CPT03_19680, A0A2D1UCJ9)
  4-imidazolone-5-propanoate = trans-urocanate + H2O [RHEA:13101]
Step 3 of 3: imidazolonepropionase (EC 3.5.2.7). Genes: CPT03_18505 (A0A2D1U9Q0)
  4-imidazolone-5-propanoate + H2O = N-formimidoyl-L-glutamate [RHEA:23660]
